Organism: Sideroxyarcus emersonii MIZ01, genome GCF_021654335.1 (Betaproteobacteria); 11 of 11 orthologous groups of one pathway present.

- MurA, UDP-N-acetylglucosamine enolpyruvyl transferase (COG0766; EC 2.5.1.7): L6418_RS03095 (WP_237248020.1, 416 aa)
  phosphoenolpyruvate + UDP-N-acetyl-alpha-D-glucosamine = UDP-N-acetyl-3-O-(1-carboxyvinyl)-alpha-D-glucosamine + phosphate
- MurB, UDP-N-acetylmuramate dehydrogenase (COG0812; 1.3.1.98): L6418_RS12175 (WP_237247192.1, 305 aa)
  UDP-N-acetyl-alpha-D-muramate + NADP(+) = UDP-N-acetyl-3-O-(1-carboxyvinyl)-alpha-D-glucosamine + NADPH + H(+)
- MurC, UDP-N-acetylmuramate-alanine ligase (COG0773; EC 6.3.2.8): L6418_RS00260 (WP_237247483.1, 447 aa), L6418_RS12180 (WP_237247193.1, 472 aa)
  UDP-N-acetyl-alpha-D-muramate + L-alanine + ATP = UDP-N-acetyl-alpha-D-muramoyl-L-alanine + ADP + phosphate + H(+)
- MurD, UDP-N-acetylmuramoylalanine-D-glutamate ligase (COG0771; EC 6.3.2.9): L6418_RS12195 (WP_237247196.1, 464 aa)
  UDP-N-acetyl-alpha-D-muramoyl-L-alanine + D-glutamate + ATP = UDP-N-acetyl-alpha-D-muramoyl-L-alanyl-D-glutamate + ADP + phosphate + H(+)
- MurE, UDP-N-acetylmuramyl tripeptide synthase (COG0769; EC 6.3.2.13): L6418_RS02960 (WP_237247994.1, 856 aa), L6418_RS02965 (WP_237247995.1, 714 aa), L6418_RS12210 (WP_237247199.1, 499 aa)
  UDP-N-acetyl-alpha-D-muramoyl-L-alanyl-D-glutamate + meso-2,6-diaminopimelate + ATP = UDP-N-acetyl-alpha-D-muramoyl-L-alanyl-gamma-D-glutamyl-meso-2,6-diaminopimelate + ADP + phosphate + H(+)
- MurF, UDP-N-acetylmuramyl pentapeptide synthase (COG0770; EC 6.3.2.10): L6418_RS12205 (WP_237247198.1, 459 aa)
  UDP-N-acetyl-alpha-D-muramoyl-L-alanyl-gamma-D-glutamyl-L-lysine + D-alanyl-D-alanine + ATP = UDP-N-acetyl-alpha-D-muramoyl-L-alanyl-gamma-D-glutamyl-L-lysyl-D-alanyl-D-alanine + ADP + phosphate + H(+)
- Rfe, UDP-N-acetylmuramyl pentapeptide phosphotransferase/UDP-N-acetylglucosamine-1-phosphate transferase (COG0472; EC 2.7.8.13): L6418_RS12200 (WP_237247197.1, 367 aa), L6418_RS12915 (WP_237247333.1, 323 aa)
  UDP-N-acetyl-alpha-D-muramoyl-L-alanyl-gamma-D-glutamyl-L-lysyl-D-alanyl-D-alanine + di-trans,octa-cis-undecaprenyl phosphate = Mur2Ac(oyl-L-Ala-gamma-D-Glu-L-Lys-D-Ala-D-Ala)-di-trans,octa-cis-undecaprenyl diphosphate + UMP
- MurG, UDP-N-acetylglucosamine:LPS N-acetylglucosamine transferase (COG0707; EC 2.4.1.227): L6418_RS12185 (WP_237247194.1, 355 aa)
  Mur2Ac(oyl-L-Ala-gamma-D-Glu-L-Lys-D-Ala-D-Ala)-di-trans,octa-cis-undecaprenyl diphosphate + UDP-N-acetyl-alpha-D-glucosamine = beta-D-GlcNAc-(1->4)-Mur2Ac(oyl-L-Ala-gamma-D-Glu-L-Lys-D-Ala-D-Ala)-di-trans,octa-cis-undecaprenyl diphosphate + UDP + H(+)
- MurI, Glutamate racemase (COG0796; EC 5.1.1.3): L6418_RS00365 (WP_237247504.1, 267 aa)
  L-glutamate = D-glutamate
- DdlA, D-alanine-D-alanine ligase (COG1181; EC 6.3.2.4): L6418_RS02960 (WP_237247994.1, 856 aa), L6418_RS02965 (WP_237247995.1, 714 aa), L6418_RS12170 (WP_237247191.1, 304 aa)
  2 D-alanine + ATP = D-alanyl-D-alanine + ADP + phosphate + H(+)
- Alr, Alanine racemase (COG0787; EC 5.1.1.1): L6418_RS09265 (WP_237248722.1, 354 aa)
  L-alanine = D-alanine

Pathway or system: Mureine biosynthesis.
